Clusters of the STRING functional association network
Organism: Manihot esculenta
Each line gives the genes, then the name.

MANES_S113600, A0A251IS51, A0A2C9UL62, A0A2C9VJJ1, A0A2C9VZV4 -> Mixed, incl. DYW domain, and Rx, N-terminal
MANES_S070300, MANES_S070700, A0A251KJN6, A0A2C9U7U4, A0A2C9U8P6, A0A2C9ULQ0, A0A2C9UMP7, A0A2C9UMV6, A0A2C9UN22, A0A2C9UNK6, A0A2C9USS7, A0A2C9UTE3, A0A2C9UXN7, A0A2C9V4W2, A0A2C9V561, A0A2C9VFI3, A0A2C9VSZ9, A0A2C9VVQ9, A0A2C9W269, A0A2C9WAD7, A0A2C9WN53 -> Mixed, incl. QUIRKY-like, second C2 domain, and GDSL-like Lipase/Acylhydrolase
MANES_S070300, A0A251KJN6, A0A2C9U7U4, A0A2C9U8P6, A0A2C9ULQ0, A0A2C9UMP7, A0A2C9UNK6, A0A2C9UTE3, A0A2C9V4W2, A0A2C9V561, A0A2C9VFI3, A0A2C9VSZ9, A0A2C9VVQ9, A0A2C9WN53 -> Mixed, incl. QUIRKY-like, second C2 domain, and B3 domain-containing protein REM16-like
MANES_S070300, A0A251KJN6, A0A2C9V4W2, A0A2C9VVQ9, A0A2C9WN53 -> Mixed, incl. Glycosyl transferase family 2, and AIR12, DOMON domain
A0A2C9U7U4, A0A2C9U8P6, A0A2C9UMP7, A0A2C9UTE3, A0A2C9V561, A0A2C9VSZ9 -> Mixed, incl. QUIRKY-like, second C2 domain, and B3 domain-containing protein REM16-like
MANES_S070700, A0A2C9USS7, A0A2C9UXN7, A0A2C9W269, A0A2C9WAD7 -> Mixed, incl. Uncharacterized membrane protein At3g27390-like, and Carbohydrate mediated signaling
MANES_S001900, A0A251JBW4, A0A251K136, A0A251K2D5, A0A251KHB9, A0A251KIN9, A0A251KLQ4, A0A251KP06, A0A251KS11, A0A2C9U3Z5, A0A2C9U539, A0A2C9U6J2, A0A2C9U9E0, A0A2C9UCE5, A0A2C9UFA5, A0A2C9UGE1, A0A2C9UH88, A0A2C9ULX0, A0A2C9UQ87, A0A2C9UQL6, A0A2C9UWL5, A0A2C9V077, A0A2C9V2H3, A0A2C9V2L0, A0A2C9V4E6, A0A2C9V9D1, A0A2C9VBV1, A0A2C9VD60, A0A2C9VG24, A0A2C9VNQ3, A0A2C9VS07, A0A2C9VW83, A0A2C9VWU6, A0A2C9VYB7, A0A2C9VZ27, A0A2C9W1F9, A0A2C9W2X0, A0A2C9W5G3, A0A2C9W6P6, A0A2C9W709, A0A2C9W751, A0A2C9WEQ8, A0A2C9WG82, A0A2C9WIV1, A0A2C9WKP2, A0A2C9WNJ7, A0A2C9WPN2 -> Mixed, incl. Zinc finger, PMZ-type, and Zinc finger, BED-type
MANES_S001900, A0A251JBW4, A0A251K136, A0A251K2D5, A0A251KHB9, A0A251KIN9, A0A251KLQ4, A0A251KP06, A0A251KS11, A0A2C9U539, A0A2C9UCE5, A0A2C9UFA5, A0A2C9UGE1, A0A2C9UH88, A0A2C9ULX0, A0A2C9V2L0, A0A2C9V4E6, A0A2C9VBV1, A0A2C9VD60, A0A2C9VG24, A0A2C9VS07, A0A2C9VWU6, A0A2C9VYB7, A0A2C9W1F9, A0A2C9W2X0, A0A2C9W5G3, A0A2C9W709, A0A2C9WEQ8, A0A2C9WKP2, A0A2C9WNJ7, A0A2C9WPN2 -> Zinc finger, PMZ-type, and Zinc finger, BED-type
MANES_S001900, A0A251JBW4, A0A251K136, A0A251K2D5, A0A251KHB9, A0A251KIN9, A0A251KLQ4, A0A251KP06, A0A251KS11, A0A2C9U539, A0A2C9UGE1, A0A2C9ULX0, A0A2C9V4E6, A0A2C9VBV1, A0A2C9VD60, A0A2C9VWU6, A0A2C9VYB7, A0A2C9W2X0, A0A2C9W5G3, A0A2C9W709, A0A2C9WEQ8, A0A2C9WKP2, A0A2C9WNJ7, A0A2C9WPN2 -> Zinc finger, BED-type, and DDE transposase sub-family
MANES_S001900, A0A251JBW4, A0A251K136, A0A251K2D5, A0A251KIN9, A0A251KLQ4, A0A251KS11, A0A2C9U539, A0A2C9ULX0, A0A2C9V4E6, A0A2C9VBV1, A0A2C9VWU6, A0A2C9W2X0, A0A2C9W5G3, A0A2C9WNJ7, A0A2C9WPN2 -> Zinc finger, BED-type, and Zinc finger, PMZ-type
A0A251K2D5, A0A251KIN9, A0A251KLQ4, A0A251KS11, A0A2C9U539, A0A2C9VBV1, A0A2C9VWU6, A0A2C9W2X0, A0A2C9WNJ7, A0A2C9WPN2 -> Zinc finger, BED-type, and MuDR family transposase
A0A251K2D5, A0A251KIN9, A0A251KS11, A0A2C9VBV1, A0A2C9W2X0 -> MuDR family transposase, and BED zinc finger
A0A251KLQ4, A0A2C9U539, A0A2C9VWU6, A0A2C9WNJ7, A0A2C9WPN2 -> Mixed, incl. BED zinc finger, and BED zinc finger
A0A2C9UCE5, A0A2C9UFA5, A0A2C9UH88, A0A2C9V2L0, A0A2C9VG24, A0A2C9VS07 -> MULE transposase domain, and FCERI mediated MAPK activation
A0A2C9U3Z5, A0A2C9U6J2, A0A2C9U9E0, A0A2C9UQ87, A0A2C9UQL6, A0A2C9UWL5, A0A2C9V2H3, A0A2C9V9D1, A0A2C9VNQ3, A0A2C9VW83, A0A2C9VZ27, A0A2C9W6P6, A0A2C9W751, A0A2C9WG82, A0A2C9WIV1 -> Mixed, incl. Ty3 transposon capsid-like protein, and Domain of unknown function DUF659
A0A2C9U3Z5, A0A2C9U9E0, A0A2C9UQ87, A0A2C9UQL6, A0A2C9V9D1, A0A2C9VNQ3, A0A2C9VZ27, A0A2C9W6P6, A0A2C9WG82, A0A2C9WIV1 -> Mixed, incl. Ty3 transposon capsid-like protein, and Domain of unknown function DUF659
A0A2C9U3Z5, A0A2C9U9E0, A0A2C9UQ87, A0A2C9UQL6, A0A2C9WIV1 -> Ty3 transposon capsid-like protein, and Domain of unknown function DUF659
A0A2C9U3A7, A0A2C9UT90, A0A2C9UWH6, A0A2C9VS80, A0A2C9WKZ6 -> Mixed, incl. Ycf1, and Ubiquitin-ubiquitin ligase activity
A0A2C9U6J2, A0A2C9UWL5, A0A2C9V2H3, A0A2C9VW83, A0A2C9W751 -> Mixed, incl. EME1/EME2, C-terminal domain, and Acid phosphatase, class B-like
A0A2C9U195, A0A2C9U7A8, A0A2C9UFD1, A0A2C9V678, A0A2C9W689, A0A2C9W9E8 -> Cas1p 10 TM acyl transferase domain, and Sialate O-acetylesterase domain
MANES_S112600, MANES_S106200, MANES_S035100, MANES_S035000, MANES_S035200, A0A251JDY7, A0A251K817, A0A251LGY8, A0A2C9U2C5, A0A2C9U2Z3, A0A2C9U4T4, A0A2C9U986, A0A2C9UE06, A0A2C9UFE0, A0A2C9UIP7, A0A2C9UKB3, A0A2C9UPX3, A0A2C9UTE9, A0A2C9UW12, A0A2C9V1A5, A0A2C9V2L2, A0A2C9V624, A0A2C9V729, A0A2C9V785, A0A2C9V799, A0A2C9V7B1, A0A2C9V7D3, A0A2C9V8E7, A0A2C9V8N2, A0A2C9V939, A0A2C9VAN2, A0A2C9VIA3, A0A2C9VJX8, A0A2C9VKR5, A0A2C9VM69, A0A2C9VQD6, A0A2C9VQV7, A0A2C9VVQ0, A0A2C9W1H9, A0A2C9W7K1, A0A2C9WGF7, A0A2C9WHV3, A0A2C9WJW5 -> Mixed, incl. Virus X resistance protein-like, coiled-coil domain, and Flowering
MANES_S112600, MANES_S106200, MANES_S035100, MANES_S035200, A0A251JDY7, A0A251K817, A0A251LGY8, A0A2C9U2C5, A0A2C9U2Z3, A0A2C9U4T4, A0A2C9U986, A0A2C9UE06, A0A2C9UFE0, A0A2C9UIP7, A0A2C9UKB3, A0A2C9UPX3, A0A2C9UTE9, A0A2C9V1A5, A0A2C9V2L2, A0A2C9V624, A0A2C9V729, A0A2C9V785, A0A2C9V799, A0A2C9V7D3, A0A2C9V8N2, A0A2C9V939, A0A2C9VAN2, A0A2C9VIA3, A0A2C9VJX8, A0A2C9VKR5, A0A2C9VQD6, A0A2C9VQV7, A0A2C9VVQ0, A0A2C9W1H9, A0A2C9W7K1, A0A2C9WGF7, A0A2C9WHV3, A0A2C9WJW5 -> Mixed, incl. Virus X resistance protein-like, coiled-coil domain, and Flowering
A0A251JDY7, A0A251K817, A0A251LGY8, A0A2C9U2C5, A0A2C9U2Z3, A0A2C9U4T4, A0A2C9U986, A0A2C9UE06, A0A2C9UFE0, A0A2C9UIP7, A0A2C9UKB3, A0A2C9UPX3, A0A2C9UTE9, A0A2C9V624, A0A2C9V939, A0A2C9VAN2, A0A2C9VJX8, A0A2C9VKR5, A0A2C9VQD6, A0A2C9VQV7, A0A2C9VVQ0, A0A2C9W7K1, A0A2C9WGF7 -> Mixed, incl. Flowering, and Pentapeptide repeat
A0A251LGY8, A0A2C9U2C5, A0A2C9U2Z3, A0A2C9U986, A0A2C9UE06, A0A2C9UFE0, A0A2C9UIP7, A0A2C9UKB3, A0A2C9UPX3, A0A2C9V939, A0A2C9VJX8, A0A2C9VQD6, A0A2C9VQV7, A0A2C9W7K1, A0A2C9WGF7 -> Mixed, incl. Flowering, and FLC EXPRESSOR/FLX-like
A0A2C9U986, A0A2C9UFE0, A0A2C9UIP7, A0A2C9W7K1, A0A2C9WGF7 -> Flowering, and FLC EXPRESSOR/FLX-like
A0A251LGY8, A0A2C9U2C5, A0A2C9U2Z3, A0A2C9UE06, A0A2C9UPX3, A0A2C9V939, A0A2C9VJX8 -> Mixed, incl. Spermidine metabolic process, and PAN-like domain
A0A251JDY7, A0A251K817, A0A2C9U4T4, A0A2C9UTE9, A0A2C9V624, A0A2C9VAN2, A0A2C9VKR5, A0A2C9VVQ0 -> Mixed, incl. Pentapeptide repeat, and TopoisomeraseII
MANES_S112600, MANES_S106200, A0A2C9V1A5, A0A2C9V2L2, A0A2C9V799, A0A2C9V7D3, A0A2C9V8N2, A0A2C9VIA3, A0A2C9W1H9, A0A2C9WHV3, A0A2C9WJW5 -> Mostly uncharacterized, incl. Disease resistance protein, RPW8-like, and CND41-like
MANES_S106200, A0A2C9V1A5, A0A2C9V2L2, A0A2C9VIA3, A0A2C9WHV3, A0A2C9WJW5 -> Mixed, incl. Disease resistance protein, RPW8-like, and CND41-like
MANES_S066400, A0A251JHT6, A0A251KRH0, A0A251L9G1, A0A251LCG6, A0A251LII4, A0A2C9U1J3, A0A2C9U4V8, A0A2C9U4Z2, A0A2C9UA15, A0A2C9UAT6, A0A2C9UB88, A0A2C9UDA6, A0A2C9UDL4, A0A2C9UEE5, A0A2C9UF35, A0A2C9UJ96, A0A2C9UJB0, A0A2C9ULZ2, A0A2C9UMQ3, A0A2C9UPY4, A0A2C9UW04, A0A2C9UWV7, A0A2C9UY98, A0A2C9UYD8, A0A2C9UYK5, A0A2C9V074, A0A2C9V0M0, A0A2C9V280, A0A2C9V3E6, A0A2C9V680, A0A2C9V8P1, A0A2C9V954, A0A2C9VG07, A0A2C9VG80, A0A2C9VGA4, A0A2C9VIP9, A0A2C9VN74, A0A2C9VNK8, A0A2C9VQB1, A0A2C9VUN1, A0A2C9VWT0, A0A2C9VWU0, A0A2C9VZ16, A0A2C9W037, A0A2C9W126, A0A2C9W3P7, A0A2C9W4N3, A0A2C9W953, A0A2C9WDY0, A0A2C9WEZ9, A0A2C9WFD2, A0A2C9WGZ9, A0A2C9WH78, A0A2C9WIF0, A0A2C9WJF2, A0A2C9WNB7 -> Mixed, incl. Glycosyl transferase family group 2, and Fucose metabolism
MANES_S066400, A0A251JHT6, A0A251KRH0, A0A251L9G1, A0A251LCG6, A0A2C9U1J3, A0A2C9U4V8, A0A2C9U4Z2, A0A2C9UA15, A0A2C9UAT6, A0A2C9UB88, A0A2C9UDA6, A0A2C9UDL4, A0A2C9UEE5, A0A2C9UF35, A0A2C9UJ96, A0A2C9UJB0, A0A2C9UMQ3, A0A2C9UPY4, A0A2C9UW04, A0A2C9UWV7, A0A2C9UY98, A0A2C9UYD8, A0A2C9UYK5, A0A2C9V074, A0A2C9V0M0, A0A2C9V280, A0A2C9V3E6, A0A2C9V680, A0A2C9V8P1, A0A2C9V954, A0A2C9VG07, A0A2C9VG80, A0A2C9VIP9, A0A2C9VQB1, A0A2C9VWT0, A0A2C9VWU0, A0A2C9VZ16, A0A2C9W037, A0A2C9W3P7, A0A2C9W953, A0A2C9WDY0, A0A2C9WEZ9, A0A2C9WFD2, A0A2C9WGZ9, A0A2C9WH78, A0A2C9WIF0, A0A2C9WJF2, A0A2C9WNB7 -> Mixed, incl. Cellulose biosynthesis, and Fucose metabolism
A0A251KAD2, A0A2C9URM6, A0A2C9V881, A0A2C9VX64, A0A2C9VZR3, A0A2C9WA48 -> U2AF complex
MANES_S066400, A0A251JHT6, A0A251KRH0, A0A251LCG6, A0A2C9U4V8, A0A2C9U4Z2, A0A2C9UA15, A0A2C9UAT6, A0A2C9UB88, A0A2C9UDA6, A0A2C9UDL4, A0A2C9UEE5, A0A2C9UF35, A0A2C9UJ96, A0A2C9UJB0, A0A2C9UMQ3, A0A2C9UPY4, A0A2C9UWV7, A0A2C9UY98, A0A2C9UYD8, A0A2C9UYK5, A0A2C9V074, A0A2C9V0M0, A0A2C9V280, A0A2C9V680, A0A2C9V8P1, A0A2C9VG07, A0A2C9VG80, A0A2C9VIP9, A0A2C9VQB1, A0A2C9VZ16, A0A2C9W037, A0A2C9W3P7, A0A2C9W953, A0A2C9WDY0, A0A2C9WEZ9, A0A2C9WFD2, A0A2C9WGZ9, A0A2C9WIF0, A0A2C9WJF2, A0A2C9WNB7 -> Mixed, incl. Cellulose biosynthesis, and Fucose metabolism
A0A251JHT6, A0A251KRH0, A0A2C9U4Z2, A0A2C9UA15, A0A2C9UAT6, A0A2C9UB88, A0A2C9UDA6, A0A2C9UDL4, A0A2C9UEE5, A0A2C9UF35, A0A2C9UMQ3, A0A2C9UPY4, A0A2C9UWV7, A0A2C9UY98, A0A2C9UYD8, A0A2C9V074, A0A2C9V280, A0A2C9V680, A0A2C9V8P1, A0A2C9VG07, A0A2C9VG80, A0A2C9VIP9, A0A2C9VQB1, A0A2C9VZ16, A0A2C9W037, A0A2C9W3P7, A0A2C9WDY0, A0A2C9WEZ9, A0A2C9WFD2, A0A2C9WGZ9, A0A2C9WIF0, A0A2C9WNB7 -> Mixed, incl. Cellulose biosynthesis, and Putative O-fucosyltransferase, plant
A0A251JHT6, A0A251KRH0, A0A2C9UAT6, A0A2C9UB88, A0A2C9UDL4, A0A2C9UEE5, A0A2C9UF35, A0A2C9UMQ3, A0A2C9UPY4, A0A2C9UWV7, A0A2C9UY98, A0A2C9UYD8, A0A2C9V074, A0A2C9V280, A0A2C9V680, A0A2C9V8P1, A0A2C9VG07, A0A2C9VG80, A0A2C9VIP9, A0A2C9W037, A0A2C9W3P7, A0A2C9WDY0, A0A2C9WEZ9, A0A2C9WFD2, A0A2C9WIF0, A0A2C9WNB7 -> Mixed, incl. Cellulose biosynthesis, and Putative O-fucosyltransferase, plant
A0A2C9UAT6, A0A2C9UB88, A0A2C9UDL4, A0A2C9UF35, A0A2C9UMQ3, A0A2C9UPY4, A0A2C9UWV7, A0A2C9UY98, A0A2C9UYD8, A0A2C9V074, A0A2C9V280, A0A2C9V680, A0A2C9V8P1, A0A2C9VG07, A0A2C9VG80, A0A2C9VIP9, A0A2C9W037, A0A2C9W3P7, A0A2C9WDY0, A0A2C9WEZ9, A0A2C9WFD2 -> Mixed, incl. Cellulose biosynthesis, and Regulation of translation in response to stress
A0A2C9UAT6, A0A2C9UDL4, A0A2C9UF35, A0A2C9UMQ3, A0A2C9UPY4, A0A2C9UYD8, A0A2C9V680, A0A2C9VG07, A0A2C9VG80, A0A2C9VIP9, A0A2C9W037, A0A2C9W3P7, A0A2C9WDY0, A0A2C9WEZ9, A0A2C9WFD2 -> Mixed, incl. Cellulose biosynthesis, and Regulation of translation in response to stress
A0A2C9UF35, A0A2C9UMQ3, A0A2C9UYD8, A0A2C9V680, A0A2C9VG07, A0A2C9VG80, A0A2C9VIP9, A0A2C9W037, A0A2C9W3P7, A0A2C9WEZ9 -> Mixed, incl. Cellulose biosynthesis, and Regulation of translation in response to stress
A0A2C9UYD8, A0A2C9V680, A0A2C9VIP9, A0A2C9W3P7, A0A2C9WEZ9 -> Cellulose biosynthesis, and Proline-rich receptor-like protein kinase PERK1-13-like
A0A2C9UAT6, A0A2C9UDL4, A0A2C9UPY4, A0A2C9WDY0, A0A2C9WFD2 -> Mixed, incl. Cellular response to sulfur starvation, and Zinc finger protein GIS3/ZFP5/ZFP6
